Organism: Oharaeibacter diazotrophicus. Proteins placed by automatic annotation (unreviewed entries).

Member: glucuronate isomerase (EC 5.3.1.12). Genes: uxaC (EDD54_1108, A0A4R6RL30)
  D-glucuronate = D-fructuronate [RHEA:13049]
  aldehydo-D-galacturonate = keto-D-tagaturonate [RHEA:27702]
Member: mannonate dehydratase (EC 4.2.1.8). Genes: uxuA (EDD54_4157, A0A4R6R8I9)
  D-mannonate = 2-dehydro-3-deoxy-D-gluconate + H2O [RHEA:20097]

Pathway: pentose and glucuronate interconversion (carbohydrate metabolism) in Oharaeibacter diazotrophicus.
